Non-phosphorylated Entner-Doudoroff pathway in Aestuariispira ectoiniformans SWCN16

Genome GCF_025136295.1 (Alphaproteobacteria); 8 of 11 orthologous groups present.

- Gdh, Glucose 1-dehydrogenase (COG1063; EC 1.1.1.47): IF205_RS08175 (WP_259782798.1, 396 aa), IF205_RS14675 (WP_259780101.1, 342 aa)
  (1) D-glucose + NADP(+) = D-glucono-1,5-lactone + NADPH + H(+). (2) D-glucose + NAD(+) = D-glucono-1,5-lactone + NADH + H(+)
- Gld, Glucose 1-dehydrogenase (COG2303; EC 1.1.5.9): IF205_RS00310 (WP_259781291.1, 546 aa), IF205_RS05645 (WP_259782316.1, 539 aa), IF205_RS08375 (WP_259782838.1, 562 aa), IF205_RS09560 (WP_259783058.1, 536 aa)
  a quinone + D-glucose = D-glucono-1,5-lactone + a quinol
- Gnl, Gluconolactonase (COG3386; EC 3.1.1.17): IF205_RS02180 (WP_259781652.1, 314 aa), IF205_RS14745 (WP_259780115.1, 292 aa)
  D-glucono-1,5-lactone + H2O = D-gluconate + H(+)
- Gad, Gluconate dehydratase (COG4948; EC 4.2.1.39): IF205_RS06320 (WP_259782447.1, 388 aa), IF205_RS09350 (WP_259783024.1, 326 aa), IF205_RS09550 (WP_259783056.1, 395 aa), IF205_RS09565 (WP_259783059.1, 368 aa)
  D-gluconate = 2-dehydro-3-deoxy-D-gluconate + H2O
- CutA, Glyceraldehyde dehydrogenase large chain (COG1529; EC 1.2.99.8): IF205_RS04410 (WP_259782083.1, 910 aa), IF205_RS08200 (WP_259782803.1, 774 aa), IF205_RS08660 (WP_259782892.1, 732 aa), IF205_RS13885 (WP_259779956.1, 789 aa), IF205_RS18370 (WP_259780807.1, 748 aa)
  D-glyceraldehyde + A + H2O = (R)-glycerate + AH2 + H(+)
- CutB, Glyceraldehyde dehydrogenase medium chain (COG1319; EC 1.2.99.8): IF205_RS13890 (WP_259779957.1, 265 aa)
  D-glyceraldehyde + A + H2O = (R)-glycerate + AH2 + H(+)
- CutC, Glyceraldehyde dehydrogenase small chain (COG2080; EC 1.2.99.8): IF205_RS04405 (WP_259782082.1, 172 aa), IF205_RS08665 (WP_259782893.1, 153 aa), IF205_RS13880 (WP_259779955.1, 155 aa)
  D-glyceraldehyde + A + H2O = (R)-glycerate + AH2 + H(+)
- GckA, Glycerate 2-kinase (COG2379; EC 2.7.1.165): IF205_RS04775 (WP_259782151.1, 449 aa)
  (R)-glycerate + ATP = (2R)-2-phosphoglycerate + ADP + H(+)
Not found in this genome: GntK (COG3265), GntF (COG1070), GarK (COG1929)
